Tetrahydrobiopterin biosynthesis in Monodelphis domestica

Class: Cofactor biosynthesis. Proteins placed by automatic annotation (unreviewed entries).

Other members. Genes: PTS (A0A5F8GKA0)
